# Protein homeostasis > ubiquitin-proteasome system > membrane-associated protein degradation > CDC48-NPL4-UFD1 chaperone complex > component NPL4

Organism: Medicago truncatula
Source: MapMan bin assignment (PLAZA 5.0)

Genes assigned to this bin (1):
- Medtr7g107480

Identifier: 19.2.4.1.3
Parent bin: Protein homeostasis > ubiquitin-proteasome system > membrane-associated protein degradation > CDC48-NPL4-UFD1 chaperone complex
